A KEGG organism pathway
Organism: Microcoleus vaginatus (Prokaryotes > Bacteria > Cyanobacteriota > Microcoleus)
Genes are placed on KEGG's reference pathway by orthology. The organism may not use every step.

Reaction sequence 1
1) L-Aspartate => 4-Phospho-L-aspartate. ATP + L-Aspartate <=> ADP + 4-Phospho-L-aspartate (R00480, EC 2.7.2.4). Catalysed by aspartate kinase: D0A34_19825.
2) 4-Phospho-L-aspartate => L-Aspartate 4-semialdehyde. L-Aspartate 4-semialdehyde + Orthophosphate + NADP+ <=> 4-Phospho-L-aspartate + NADPH + H+ (R02291, EC 1.2.1.11). Catalysed by aspartate-semialdehyde dehydrogenase: D0A34_25455.
3) L-Aspartate 4-semialdehyde <=> L-Homoserine. L-Homoserine + NAD+ <=> L-Aspartate 4-semialdehyde + NADH + H+ (R01773, EC 1.1.1.3). Catalysed by homoserine dehydrogenase: D0A34_24715. Alternatively: L-Homoserine + NADP+ <=> L-Aspartate 4-semialdehyde + NADPH + H+ (R01775, EC 1.1.1.3). Catalysed by homoserine dehydrogenase: D0A34_24715.
4) L-Homoserine => O-Phospho-L-homoserine. ATP + L-Homoserine <=> ADP + O-Phospho-L-homoserine (R01771, EC 2.7.1.39). Catalysed by homoserine kinase: D0A34_17715.
5) O-Phospho-L-homoserine => L-Threonine. O-Phospho-L-homoserine + H2O <=> L-Threonine + Orthophosphate (R01466, EC 4.2.3.1). Catalysed by threonine synthase: D0A34_25435, D0A34_03370.

Reaction sequence 2
1) Glycine + Lipoylprotein <=> [Protein]-S8-aminomethyldihydrolipoyllysine + CO2 (R03425, EC 1.4.4.2). Catalysed by glycine cleavage system P protein (glycine dehydrogenase): gcvP (D0A34_12350).
2) [Protein]-S8-aminomethyldihydrolipoyllysine + Tetrahydrofolate <=> Dihydrolipoylprotein + 5,10-Methylenetetrahydrofolate + Ammonia (R04125, EC 2.1.2.10). Catalysed by glycine cleavage system T protein (aminomethyltransferase): gcvT (D0A34_12365).
3) Dihydrolipoylprotein => Lipoylprotein. Dihydrolipoylprotein + NAD+ <=> Lipoylprotein + NADH + H+ (R03815, EC 1.8.1.4). Catalysed by dihydrolipoyl dehydrogenase: lpdA (D0A34_23130).
4) From the substrate of step 2: Glycine + Tetrahydrofolate => Ammonia + 5,10-Methylenetetrahydrofolate. Glycine + Tetrahydrofolate + NAD+ <=> 5,10-Methylenetetrahydrofolate + Ammonia + CO2 + NADH + H+ (R01221, EC 1.4.1.27). Catalysed by glycine cleavage system P protein (glycine dehydrogenase): gcvP; dihydrolipoyl dehydrogenase: lpdA; glycine cleavage system T protein (aminomethyltransferase): gcvT; glycine cleavage system H protein: gcvH (D0A34_12355).

Further reactions
* Glycine <=> L-Serine. 5,10-Methylenetetrahydrofolate + Glycine + H2O <=> Tetrahydrofolate + L-Serine (R00945, EC 2.1.2.1). Catalysed by glycine hydroxymethyltransferase: D0A34_09910.
* L-Serine => Pyruvate. L-Serine <=> Pyruvate + Ammonia (R00220, EC 4.3.1.19). Catalysed by threonine dehydratase: ilvA (D0A34_03225).
* 3-Phospho-D-glycerate <=> 3-Phosphonooxypyruvate. 3-Phospho-D-glycerate + NAD+ <=> 3-Phosphonooxypyruvate + NADH + H+ (R01513, EC 1.1.1.95). Catalysed by D-3-phosphoglycerate dehydrogenase / 2-oxoglutarate reductase: D0A34_00820.
* L-Threonine <=> Glycine. L-Threonine <=> Glycine + Acetaldehyde (R00751, EC 4.1.2.48). Catalysed by threonine aldolase: D0A34_03185.
* Aminoacetone => Methylglyoxal. Aminoacetone + H2O + Oxygen <=> Methylglyoxal + Ammonia + Hydrogen peroxide (R02529, EC 1.4.3.4). Catalysed by monoamine oxidase: D0A34_15360.
* Glycine <=> L-Allothreonine. L-Allothreonine <=> Glycine + Acetaldehyde (R06171, EC 4.1.2.48). Catalysed by threonine aldolase: D0A34_03185.
* L-Allothreonine => L-2-Amino-3-oxobutanoic acid. L-Allothreonine + NADP+ <=> L-2-Amino-3-oxobutanoic acid + NADPH + H+ (R10851, EC 1.1.1.381). Catalysed by 3-hydroxy acid dehydrogenase / malonic semialdehyde reductase: D0A34_05210.
* L-Threonine => 2-Oxobutanoate. L-Threonine <=> 2-Oxobutanoate + Ammonia (R00996, EC 4.3.1.19). Catalysed by threonine dehydratase: ilvA.
* L-Serine => L-Tryptophan. L-Serine + Indoleglycerol phosphate <=> L-Tryptophan + D-Glyceraldehyde 3-phosphate + H2O (R02722, EC 4.2.1.20). Catalysed by tryptophan synthase alpha chain: trpA (D0A34_24260); tryptophan synthase beta chain: trpB (D0A34_05605).
* D-Glycerate => 3-Phospho-D-glycerate. ATP + D-Glycerate <=> ADP + 3-Phospho-D-glycerate (R01514, EC 2.7.1.31). Catalysed by D-glycerate 3-kinase: D0A34_16320.
* 2-Phospho-D-glycerate <=> 3-Phospho-D-glycerate (R01518, EC 5.4.2.12). Catalysed by 2,3-bisphosphoglycerate-independent phosphoglycerate mutase: D0A34_12220.

The pathway described above: Glycine, serine and threonine metabolism - Microcoleus vaginatus
KEGG pathway mvag00260
Class: Metabolism > Amino acid metabolism

Serine is derived from 3-phospho-D-glycerate, an intermediate of glycolysis, and glycine is derived from serine. Threonine is an essential amino acid, which animals cannot synthesize. In bacteria and plants, threonine is derived from aspartate.

Modules complete in this genome
* Threonine biosynthesis, aspartate => homoserine => threonine (M00018)
* Glycine cleavage system (M00621)
